IMP biosynthesis via salvage pathway in Apis cerana cerana

Class: Purine metabolism. Proteins placed by automatic annotation (unreviewed entries).

Sub-pathway: IMP from AMP
Step 1 of 1: AMP deaminase (EC 3.5.4.6). Genes: APICC_04664 (A0A2A3E3T1)
  AMP + H2O + H(+) = IMP + NH4(+) [RHEA:14777]
